One subsystem of AGORA2 Ruthenibacterium lactatiformans 668, a genome-scale metabolic model of Ruthenibacterium lactatiformans 668, version 2.01: 10 reactions and 14 genes.

1. aspartate kinase, irreversible
   L-aspartate + ATP => 4-Phospho-L-aspartate + ADP  (cytosol)
   Genes: ASJ35_RS06430

2. aspartate-semialdehyde dehydrogenase, EC 1.2.1.11
   L-Aspartate 4-semialdehyde + NADP+ + phosphate <=> 4-Phospho-L-aspartate + H+ + NADPH  (cytosol)
   Genes: ASJ35_RS00435
   MetaNetX MNXR832

3. Choline sulfate sulfohydrolase, EC 3.1.6.6
   Choline sulfate + H2O => Choline + H+ + sulfate  (cytosol)
   Genes: ASJ35_RS12320 or ASJ35_RS19810 or ASJ35_RS05690
   MetaNetX MNXR1156

4. Glycine Hydroxymethyltransferase, Reversible, EC 2.1.2.1
   L-serine + 5,6,7,8-Tetrahydrofolate <=> Glycine + H2O + 5,10-Methylenetetrahydrofolate  (cytosol)
   Genes: ASJ35_RS11595
   Rhea 15484; KEGG R00945; MetaNetX MNXR100142

5. homoserine dehydrogenase (NADH), EC 1.1.1.3
   L-homoserine + NAD+ <=> L-Aspartate 4-semialdehyde + H+ + NADH  (cytosol)
   Genes: ASJ35_RS06440
   MetaNetX MNXR3044

6. homoserine dehydrogenase (NADPH), EC 1.1.1.3
   L-homoserine + NADP+ <=> L-Aspartate 4-semialdehyde + H+ + NADPH  (cytosol)
   Genes: ASJ35_RS06440
   MetaNetX MNXR3045

7. homoserine kinase, EC 2.7.1.39
   ATP + L-homoserine => ADP + H+ + O-phosphonato-L-homoserine(2-)  (cytosol)
   Genes: ASJ35_RS06435
   Rhea 13988; KEGG R01771; MetaNetX MNXR100737

8. 3-Phospho-D-glycerateNAD+ 2-oxidoreductase, EC 1.1.1.95
   3-Phospho-D-glycerate + NAD+ <=> 3-phosphonatooxypyruvate(3-) + H+ + NADH  (cytosol)
   Genes: ASJ35_RS14490 or ASJ35_RS05515 or ASJ35_RS09100 or ASJ35_RS03140
   MetaNetX MNXR4184

9. Phosphoserine Transaminase, EC 2.6.1.52
   3-phosphonatooxypyruvate(3-) + L-glutamate => 2-Oxoglutarate + O-Phospho-L-serine  (cytosol)
   Genes: ASJ35_RS09095
   Rhea 14332; KEGG R04173; MetaNetX MNXR103225

10. L-Threonine Deaminase, EC 4.3.1.19
   L-threonine => 2-Oxobutanoate + Ammonium  (cytosol)
   Genes: ASJ35_RS00140
   KEGG R00996; MetaNetX MNXR104714

Genes: ASJ35_RS00435, ASJ35_RS06430, ASJ35_RS12320, ASJ35_RS19810, ASJ35_RS05690, ASJ35_RS11595, ASJ35_RS06440, ASJ35_RS06435, ASJ35_RS14490, ASJ35_RS05515, ASJ35_RS09100, ASJ35_RS03140, ASJ35_RS09095, ASJ35_RS00140

Subsystem: Glycine, serine, alanine, and threonine metabolism